Pathway: Toxoplasmosis - Babesia bigemina
KEGG pathway bbig05145
Organism: Babesia bigemina (Eukaryotes > Protists > Alveolates > Apicomplexans)
Projected from a reference pathway through KEGG orthologs, so not all of it need apply to this organism.
Only part of this genome's gene assignments is listed here.
Class: Human Diseases > Infectious disease: parasitic

## Interactions and regulation (reference wiring, genes placed by orthology)
  Calcium cation is linked to BBBOND_0102640 [CPK] group (BBBOND_0102640 [CPK], BBBOND_0103000 [CPK], BBBOND_0110960 [CPK], BBBOND_0309020 [CPK]) (relation type not given).

## Genes
  BBBOND_0102390: dnaK protein, putative [K03283]
  BBBOND_0209200: mitogen-activated protein kinase, putative [K04371; EC 2.7.11.24]
  BBBOND_0301280: protein kinase domain containing protein, putative [K06276; EC 2.7.11.1]
  BBBOND_0305890: cytochrome c family protein, putative [K08738]
  BBBOND_0308970: cytochrome c, putative [K08738]
  BBBOND_0102640: calcium-dependent protein kinase, putative [K13412; EC 2.7.11.1]
  BBBOND_0103000: calmodulin-domain protein kinase 2, putative [K13412; EC 2.7.11.1]
  BBBOND_0110960: calcium-dependent protein kinase 4, putative [K13412; EC 2.7.11.1]
  BBBOND_0309020: protein kinase domain containing protein, putative [K13412; EC 2.7.11.1]
